Glycerophospholipid metabolism in Vagococcus lutrae LBD1

Class: Membrane lipid metabolism. Proteins placed by automatic annotation (unreviewed entries).

Member: glycerol-3-phosphate dehydrogenase [NAD(P)(+)] (EC 1.1.1.94); glycerol-3-phosphate dehydrogenase (NAD(+)) (EC 1.1.1.8). Genes: gpsA (T233_00341, V6Q758)
  sn-glycerol 3-phosphate + NAD(+) = dihydroxyacetone phosphate + NADH + H(+) [RHEA:11092]
  sn-glycerol 3-phosphate + NADP(+) = dihydroxyacetone phosphate + NADPH + H(+) [RHEA:11096]
